Glycolysis in Maritimibacter fusiformis

Class: Carbohydrate degradation. Proteins placed by automatic annotation (unreviewed entries).

Sub-pathway: D-glyceraldehyde 3-phosphate and glycerone phosphate from D-glucose
Step 2 of 4: glucose-6-phosphate isomerase (EC 5.3.1.9). Genes: pgi (FVF75_00740, A0A5D0RQB0)
  alpha-D-glucose 6-phosphate = beta-D-fructose 6-phosphate [RHEA:11816]
Step 4 of 4: fructose-bisphosphate aldolase (EC 4.1.2.13). Genes: FVF75_15215 (A0A5D0R7I0)
  beta-D-fructose 1,6-bisphosphate = D-glyceraldehyde 3-phosphate + dihydroxyacetone phosphate [RHEA:14729]

Sub-pathway: D-glyceraldehyde 3-phosphate from glycerone phosphate
Step 1 of 1: triose-phosphate isomerase (EC 5.3.1.1). Genes: tpiA (FVF75_09605, A0A5D0RIW4)
  D-glyceraldehyde 3-phosphate = dihydroxyacetone phosphate [RHEA:18585]

Sub-pathway: pyruvate from D-glyceraldehyde 3-phosphate
Step 2 of 5: phosphoglycerate kinase (EC 2.7.2.3). Genes: pgk (FVF75_08840, A0A5D0RM33)
  (2R)-3-phosphoglycerate + ATP = (2R)-3-phospho-glyceroyl phosphate + ADP [RHEA:14801]
Step 3 of 5: phosphoglycerate mutase (2,3-diphosphoglycerate-dependent) (EC 5.4.2.11); phosphoglycerate mutase (2,3-diphosphoglycerate-independent) (EC 5.4.2.12). Genes: gpmI (FVF75_15160, A0A5D0R9N2)
  (2R)-2-phosphoglycerate = (2R)-3-phosphoglycerate [RHEA:15901]
Step 4 of 5: phosphopyruvate hydratase (EC 4.2.1.11). Genes: eno (FVF75_00810, A0A5D0RM84)
  (2R)-2-phosphoglycerate = phosphoenolpyruvate + H2O [RHEA:10164]
Step 5 of 5: pyruvate kinase (EC 2.7.1.40). Genes: pyk (FVF75_14320, A0A5D0REH8)
  pyruvate + ATP = phosphoenolpyruvate + ADP + H(+) [RHEA:18157]

Not placed at a step:
Other members. Genes: FVF75_01390 (A0A5D0RQM9)
